# Protein export - Corynebacterium canis
KEGG pathway ccaw03060
Organism: Corynebacterium canis (Prokaryotes > Bacteria > Actinomycetota > Corynebacterium)
The steps and any description are KEGG's general ones. This genome's genes are matched to them by orthology.
Class: Genetic Information Processing > Folding, sorting and degradation

Genes
* CCANI_01960: preprotein translocase subunit SecY [K03076]
* CCANI_01540: preprotein translocase subunit SecE [K03073]
* CCANI_07580: preprotein translocase subunit SecG [K03075]
* CCANI_07995: preprotein translocase subunit SecD [K03072]
* CCANI_07990: preprotein translocase subunit SecF [K03074]
* CCANI_08000: preprotein translocase subunit YajC [K03210]
* misCB (CCANI_13295): Membrane protein insertase MisCB precursor [K03217]
* misCA (CCANI_13775): Membrane protein insertase MisCA precursor [K03217]
* CCANI_03270: preprotein translocase subunit SecA [K03070; EC 7.4.2.8]
* CCANI_06840: preprotein translocase subunit SecA [K03070; EC 7.4.2.8]
* ffh (CCANI_09110): Signal recognition particle protein [K03106; EC 3.6.5.4]
* ftsY (CCANI_09140): Signal recognition particle receptor FtsY [K03110]
* tatAy (CCANI_07075): Sec-independent protein translocase protein TatAy [K03116]
* tatB (CCANI_05255): Sec-independent protein translocase protein TatB [K03117]
* tatC (CCANI_07070): Sec-independent protein translocase protein TatC [K03118]
* lepB (CCANI_09030): Signal peptidase I [K03100; EC 3.4.21.89]
* lspA (CCANI_09515): Lipoprotein signal peptidase [K03101; EC 3.4.23.36]
